Folate biosynthesis - Amaranthus tricolor (tampala)
KEGG pathway atri00790
Organism: Amaranthus tricolor (tampala) (Eukaryotes > Plants > Eudicots > Amaranth family)
The steps and any description are KEGG's general ones. This genome's genes are matched to them by orthology.
Class: Metabolism > Metabolism of cofactors and vitamins

Tetrahydrofolate biosynthesis, GTP => THF (module M00126, complete in this genome):
1. GTP => Formamidopyrimidine nucleoside triphosphate. GTP + H2O <=> Formamidopyrimidine nucleoside triphosphate (R00428, EC 3.5.4.16). Catalysed by GTP cyclohydrolase IA: 130813043, 130813083.
2. Formamidopyrimidine nucleoside triphosphate => 2,5-Diaminopyrimidine nucleoside triphosphate. Formamidopyrimidine nucleoside triphosphate + H2O <=> 2,5-Diaminopyrimidine nucleoside triphosphate + Formate (R05046, EC 3.5.4.16). Catalysed by GTP cyclohydrolase IA: 130813043, 130813083.
3. 2,5-Diaminopyrimidine nucleoside triphosphate <=> 2,5-Diamino-6-(5'-triphosphoryl-3',4'-trihydroxy-2'-oxopentyl)-amino-4-oxopyrimidine (R05048, EC 3.5.4.16). Catalysed by GTP cyclohydrolase IA: 130813043, 130813083.
4. 2,5-Diamino-6-(5'-triphosphoryl-3',4'-trihydroxy-2'-oxopentyl)-amino-4-oxopyrimidine => 7,8-Dihydroneopterin 3'-triphosphate. 7,8-Dihydroneopterin 3'-triphosphate + H2O <=> 2,5-Diamino-6-(5'-triphosphoryl-3',4'-trihydroxy-2'-oxopentyl)-amino-4-oxopyrimidine (R04639, EC 3.5.4.16). Catalysed by GTP cyclohydrolase IA: 130813043, 130813083.
5. 7,8-Dihydroneopterin 3'-triphosphate => Dihydroneopterin phosphate. Reaction R04638. No gene is listed for this step.
6. Dihydroneopterin phosphate => 7,8-Dihydroneopterin. Reaction R04621. No gene is listed for this step.
Alternative to steps 5-6: 7,8-Dihydroneopterin 3'-triphosphate => 7,8-Dihydroneopterin. 7,8-Dihydroneopterin 3'-triphosphate + 3 H2O <=> 7,8-Dihydroneopterin + 3 Orthophosphate (R04620, EC 3.1.3.1). Catalysed by alkaline phosphatase D: 130823768.
7. 7,8-Dihydroneopterin => 6-(Hydroxymethyl)-7,8-dihydropterin. 7,8-Dihydroneopterin <=> Glycolaldehyde + 6-(Hydroxymethyl)-7,8-dihydropterin (R03504, EC 4.1.2.25). Catalysed by 7,8-dihydroneopterin aldolase/epimerase/oxygenase: 130812772.
8. 6-(Hydroxymethyl)-7,8-dihydropterin => 6-Hydroxymethyl-7,8-dihydropterin diphosphate. ATP + 6-(Hydroxymethyl)-7,8-dihydropterin <=> AMP + 6-Hydroxymethyl-7,8-dihydropterin diphosphate (R03503, EC 2.7.6.3). Catalysed by 2-amino-4-hydroxy-6-hydroxymethyldihydropteridine diphosphokinase / dihydropteroate synthase: 130808519, 130809374.
9. From the product of step 7: 6-(Hydroxymethyl)-7,8-dihydropterin => Dihydropteroate. 6-(Hydroxymethyl)-7,8-dihydropterin + 4-Aminobenzoate <=> Dihydropteroate + H2O (R03066, EC 2.5.1.15). Catalysed by 2-amino-4-hydroxy-6-hydroxymethyldihydropteridine diphosphokinase / dihydropteroate synthase: 130808519, 130809374.
10. From the product of step 8: 6-Hydroxymethyl-7,8-dihydropterin diphosphate => Dihydropteroate. 6-Hydroxymethyl-7,8-dihydropterin diphosphate + 4-Aminobenzoate <=> Diphosphate + Dihydropteroate (R03067, EC 2.5.1.15). Catalysed by 2-amino-4-hydroxy-6-hydroxymethyldihydropteridine diphosphokinase / dihydropteroate synthase: 130808519, 130809374.
11. Dihydropteroate => Dihydrofolate. ATP + Dihydropteroate + L-Glutamate <=> ADP + Orthophosphate + Dihydrofolate (R02237, EC 6.3.2.12, 6.3.2.17). Catalysed by folylpolyglutamate synthase: 130826333, 130802964, 130803584; dihydrofolate synthase: 130825537.
12. Dihydrofolate <=> Tetrahydrofolate. Tetrahydrofolate + NAD+ <=> Dihydrofolate + NADH + H+ (R00936, EC 1.5.1.3). Catalysed by dihydrofolate reductase / thymidylate synthase: 130809792, 130815602. Alternatively: Tetrahydrofolate + NADP+ <=> Dihydrofolate + NADPH + H+ (R00939, EC 1.5.1.3). Catalysed by dihydrofolate reductase / thymidylate synthase: 130809792, 130815602.

Molybdenum cofactor biosynthesis, GTP => molybdenum cofactor (module M00880, complete in this genome):
1. GTP => (8S)-3',8-Cyclo-7,8-dihydroguanosine 5'-triphosphate. GTP + S-Adenosyl-L-methionine + Reduced acceptor <=> (8S)-3',8-Cyclo-7,8-dihydroguanosine 5'-triphosphate + 5'-Deoxyadenosine + L-Methionine + Acceptor (R09394, EC 4.1.99.22). Catalysed by GTP 3',8-cyclase: 130824363.
2. (8S)-3',8-Cyclo-7,8-dihydroguanosine 5'-triphosphate => Precursor Z. (8S)-3',8-Cyclo-7,8-dihydroguanosine 5'-triphosphate + H2O <=> Precursor Z + Diphosphate (R11372, EC 4.6.1.17). Catalysed by cyclic pyranopterin monophosphate synthase: 130818581, 130826527, 130800387.
3. Precursor Z => Molybdopterin. Precursor Z + 2 Thiocarboxy-[sulfur-carrier protein] <=> Molybdopterin + 2 Sulfur-carrier protein (R09395, EC 2.8.1.12). Catalysed by molybdopterin synthase catalytic subunit: 130797073.
4. Molybdopterin => Adenylated molybdopterin. ATP + Molybdopterin <=> Diphosphate + Adenylated molybdopterin (R09726, EC 2.7.7.75). Catalysed by gephyrin: 130812779, 130813181.
5. Adenylated molybdopterin => Molybdoenzyme molybdenum cofactor. Adenylated molybdopterin + Molybdate <=> Molybdoenzyme molybdenum cofactor + AMP + H2O (R09735, EC 2.10.1.1). Catalysed by gephyrin: 130812779, 130813181.

Further reactions:
GTP => 2,5-Diamino-6-(5-phospho-D-ribosylamino)pyrimidin-4(3H)-one. GTP + 4 H2O <=> Formate + 2,5-Diamino-6-(5-phospho-D-ribosylamino)pyrimidin-4(3H)-one + 2 Orthophosphate (R00425, EC 3.5.4.25). Catalysed by 3,4-dihydroxy 2-butanone 4-phosphate synthase / GTP cyclohydrolase II: 130805213, 130800026, 130800051, 130813265.
7,8-Dihydroneopterin => 7,8-Dihydroxanthopterin. 7,8-Dihydroneopterin + Oxygen <=> 7,8-Dihydroxanthopterin + Formate + Glycolaldehyde (R11037, EC 1.13.11.81). Catalysed by 7,8-dihydroneopterin aldolase/epimerase/oxygenase: 130812772.
7,8-Dihydroneopterin <=> 7,8-Dihydromonapterin (R11073, EC 5.1.99.8). Catalysed by 7,8-dihydroneopterin aldolase/epimerase/oxygenase: 130812772.
Dihydrofolate <=> Folate. Dihydrofolate + NAD+ <=> Folate + NADH + H+ (R02235, EC 1.5.1.3). Catalysed by dihydrofolate reductase / thymidylate synthase: 130809792, 130815602.
Folate => Tetrahydrofolate. Tetrahydrofolate + 2 NAD+ <=> Folate + 2 NADH + 2 H+ (R00937, EC 1.5.1.3). Catalysed by dihydrofolate reductase / thymidylate synthase: 130809792, 130815602.
Tetrahydrofolate <=> THF-L-glutamate. ATP + Tetrahydrofolate + L-Glutamate <=> ADP + Orthophosphate + THF-L-glutamate (R00942, EC 6.3.2.17). Catalysed by folylpolyglutamate synthase: 130826333, 130802964, 130803584.
Folate => Tetrahydrofolate. Tetrahydrofolate + 2 NADP+ <=> Folate + 2 NADPH + 2 H+ (R00940, EC 1.5.1.3). Catalysed by dihydrofolate reductase / thymidylate synthase: 130809792, 130815602.
Dihydrofolate <=> Folate. Dihydrofolate + NADP+ <=> Folate + NADPH + H+ (R02236, EC 1.5.1.3). Catalysed by dihydrofolate reductase / thymidylate synthase: 130809792, 130815602.
6-Pyruvoyltetrahydropterin => 6-Lactoyl-5,6,7,8-tetrahydropterin. 6-Lactoyl-5,6,7,8-tetrahydropterin + NADP+ <=> 6-Pyruvoyltetrahydropterin + NADPH + H+ (R04285, EC 1.1.1.184). Catalysed by carbonyl reductase 1: 130798323, 130799439, 130813162.
4a-Hydroxytetrahydrobiopterin => Dihydrobiopterin. 4a-Hydroxytetrahydrobiopterin <=> Dihydrobiopterin + H2O (R04734, EC 4.2.1.96). Catalysed by 4a-hydroxytetrahydrobiopterin dehydratase: 130808120, 130814724.
Sepiapterin => 7,8-Dihydrobiopterin. 7,8-Dihydrobiopterin + NADP+ <=> Sepiapterin + NADPH + H+ (R02975, EC 1.1.1.184). Catalysed by carbonyl reductase 1: 130798323, 130799439, 130813162.
Molybdoenzyme molybdenum cofactor => Thio-molybdenum cofactor. Molybdoenzyme molybdenum cofactor + L-Cysteine + Reduced acceptor + H+ <=> Thio-molybdenum cofactor + L-Alanine + H2O + Acceptor (R11583, EC 2.8.1.9). Catalysed by molybdenum cofactor sulfurtransferase: 130812682.
Chorismate => 4-Amino-4-deoxychorismate. Chorismate + L-Glutamine <=> 4-Amino-4-deoxychorismate + L-Glutamate (R01716, EC 2.6.1.85). Catalysed by para-aminobenzoate synthetase: 130800784.
THF-polyglutamate <=> THF-polyglutamate. ATP + THF-polyglutamate(n) + L-Glutamate <=> ADP + Orthophosphate + THF-polyglutamate(n+1) (R04241, EC 6.3.2.17). Catalysed by folylpolyglutamate synthase: 130826333, 130802964, 130803584.
THF-polyglutamate => Tetrahydrofolate. THF-polyglutamate + (n-1) H2O <=> Tetrahydrofolate + (n-1) L-Glutamate (R04242, EC 3.4.19.9). Catalysed by gamma-glutamyl hydrolase: 130817708.

Compounds on the reference map, across all species:
GTP; Tetrahydrofolate; 5-Phospho-alpha-D-ribose 1-diphosphate; 4-Hydroxybenzoate; Chorismate; Glycolaldehyde; Dihydrobiopterin; Tetrahydrobiopterin; Dihydrofolate; Folate; 4-Aminobenzoate; Sepiapterin; Dihydropteroate; 5,6,7,8-Tetrahydromethanopterin; 6-(Hydroxymethyl)-7,8-dihydropterin; 2,5-Diamino-6-(5-phospho-D-ribosylamino)pyrimidin-4(3H)-one; Pyrimidodiazepine; 7,8-Dihydrobiopterin; THF-polyglutamate; 6-Pyruvoyltetrahydropterin; 6-Lactoyl-5,6,7,8-tetrahydropterin; 6-Hydroxymethyl-7,8-dihydropterin diphosphate; 7,8-Dihydroneopterin; 7,8-Dihydroneopterin 3'-triphosphate; Formamidopyrimidine nucleoside triphosphate; 2,5-Diaminopyrimidine nucleoside triphosphate; Molybdopterin; Dihydroneopterin phosphate; Neopterin; 7,8-Dihydromethanopterin; 2,5-Diamino-6-(5'-triphosphoryl-3',4'-trihydroxy-2'-oxopentyl)-amino-4-oxopyrimidine; Biopterin; THF-L-glutamate; 4-Amino-4-deoxychorismate; 4a-Hydroxytetrahydrobiopterin; 7-Cyano-7-carbaguanine; 7-Aminomethyl-7-carbaguanine; Molybdoenzyme molybdenum cofactor; Precursor Z; Tetrahydrosarcinapterin; Adenylated molybdopterin; Guanylyl molybdenum cofactor; 6-Carboxy-5,6,7,8-tetrahydropterin; 7-Carboxy-7-carbaguanine; L-threo-Tetrahydrobiopterin; 4-(beta-D-Ribofuranosyl)aniline 5'-phosphate; N-[(7,8-Dihydropterin-6-yl)methyl]-4-(beta-D-ribofuranosyl)aniline 5'-phosphate; 7,8-Dihydroneopterin 2'-phosphate; 7,8-Dihydroneopterin 2',3'-cyclic phosphate; 5,6,7,8-Tetrahydromonapterin; 7,8-Dihydromonapterin; 7,8-Dihydroxanthopterin; 7,8-Dihydromonapterin 3'-triphosphate; 4-(beta-D-Ribofuranosyl)phenol 5'-phosphate; (8S)-3',8-Cyclo-7,8-dihydroguanosine 5'-triphosphate; Cytidylyl molybdenum cofactor; Thio-molybdenum cofactor; 6-(1'-Hydroxy-2'-oxopropyl)-tetrahydropterin

Modules complete in this genome:
Tetrahydrofolate biosynthesis, GTP => THF (M00126)
Molybdenum cofactor biosynthesis, GTP => molybdenum cofactor (M00880)

Related pathways:
Purine metabolism; Phenylalanine, tyrosine and tryptophan biosynthesis; One carbon pool by folate
